L-tryptophan biosynthesis

Organism: Zea mays Oh43
Source: MaizeGDB_E2P2_Oh43 E2P2 pathway table (computationally predicted pathway/genome database)

Reaction steps:
1. chorismate + L-glutamine => H+ + anthranilate + L-glutamate + pyruvate (EC 4.1.3.27; ANTHRANSYN-RXN)
   enzyme: anthranilate synthase, encoded by Zm00039ab000420, Zm00039ab012050, Zm00039ab044760, Zm00039ab055880, Zm00039ab063600, Zm00039ab066380, Zm00039ab072570, Zm00039ab081060, Zm00039ab216100, Zm00039ab236910, Zm00039ab420610, Zm00039ab433880
2. anthranilate + 5-phospho-α-D-ribose 1-diphosphate => N-(5-phosphoribosyl)-anthranilate + diphosphate (EC 2.4.2.18; PRTRANS-RXN)
   enzyme: anthranilate phosphoribosyltransferase, encoded by Zm00039ab213810, Zm00039ab411820
3. N-(5-phosphoribosyl)-anthranilate => 1-(2-carboxyphenylamino)-1-deoxy-D-ribulose 5-phosphate (EC 5.3.1.24; PRAISOM-RXN)
   enzyme: phosphoribosylanthranilate isomerase, encoded by Zm00039ab208560, Zm00039ab287050
4. H+ + 1-(2-carboxyphenylamino)-1-deoxy-D-ribulose 5-phosphate => (1S,2R)-1-C-(indol-3-yl)glycerol 3-phosphate + CO2 + H2O (EC 4.1.1.48; IGPSYN-RXN)
   enzyme: indole-3-glycerol-phosphate synthase, encoded by Zm00039ab315470, Zm00039ab423430, Zm00039ab434090, Zm00039ab440460
5. (1S,2R)-1-C-(indol-3-yl)glycerol 3-phosphate => indole + D-glyceraldehyde 3-phosphate (EC 4.1.2.8; RXN0-2381)
   enzyme: indole-3-glycerol-phosphate lyase, encoded by Zm00039ab061340, Zm00039ab061350, Zm00039ab167410, Zm00039ab307430
6. L-serine + indole => L-tryptophan + H2O (EC 4.2.1.122; RXN0-2382)
   no enzyme is linked to this step in the database

Genes (24): Zm00039ab000420, Zm00039ab012050, Zm00039ab044760, Zm00039ab055880, Zm00039ab063600, Zm00039ab066380, Zm00039ab072570, Zm00039ab081060, Zm00039ab216100, Zm00039ab236910, Zm00039ab420610, Zm00039ab433880, Zm00039ab213810, Zm00039ab411820, Zm00039ab208560, Zm00039ab287050, Zm00039ab315470, Zm00039ab423430, Zm00039ab434090, Zm00039ab440460, Zm00039ab061340, Zm00039ab061350, Zm00039ab167410, Zm00039ab307430

Identifier: TRPSYN-PWY
Pathway class: L-tryptophan Biosynthesis
Linked pathways: L-serine -> L-serine biosynthesis I; L-glutamine -> L-glutamine biosynthesis I; 5-phospho-α-D-ribose 1-diphosphate -> PRPP biosynthesis
Evidence in the reference record: experimental

Summary (from the reference record of this pathway):
Tryptophan is an essential amino acid. It is synthesized by plants and microbes. The tryptophan biosynthesis pathway in plants is essentially the same as it occurs in microbes[PMID 7640526]. The primary role of the pathway in microbes is to supply tryptophan for protein biosynthesis. In contrast, plants also use the pathway to provide precursors for the synthesis of plant hormone auxin and plant secondary metabolites including glucosinolates and alkaloids. Like its counterpart in microbes, the plant enzyme, anthranilate synthase, catalyzing the first step of the pathway is feed-back regulated by the end product tryptophan[PMID 7972519]. Interestingly, naturally occurring feedback-insensitive anthranilate synthase has been reported in a few plants[PMID 9625706, 16989878]. Expression of the Arabidopsis anthranilate synthase genes is induced by wounding and pathogen infection[PMID 8400875]. The pathway occurs in the chloroplast[PMID 7890741].
